One subsystem of Path2Models BMID000000141080, a genome-scale metabolic model of Picrophilus torridus (strain ATCC 700027 / DSM 9790 / JCM 10055 / NBRC 100828): 22 reactions and 31 genes.
The model assigns no subsystems; reactions are grouped by the KEGG pathway of their KEGG reaction, so a group may be only a fragment of its pathway. Arrows are two-way because the pipeline did not curate directions.

1. D-fructose-1,6-bisphosphate D-glyceraldehyde-3-phosphate-lyase (glycerone-phosphate-forming), EC 4.1.2.13
   D-fructofuranose 1,6-bisphosphate(4-) <=> D-glyceraldehyde 3-phosphate + glycerone phosphate  (intracellular)
   Genes: PTO0807

2. ATP:D-fructose-6-phosphate 1-phosphotransferase, EC 2.7.1.11
   H(+) + D-fructofuranose 1,6-bisphosphate(4-) + ADP <=> ATP + beta-D-fructofuranose 6-phosphate(2-)  (intracellular)
   Genes: PTO1237 or PTO0807

3. D-Fructose-1,6-bisphosphate 1-phosphohydrolase, EC 3.1.3.11
   H2O + D-fructofuranose 1,6-bisphosphate(4-) <=> beta-D-fructofuranose 6-phosphate(2-) + phosphate  (intracellular)
   Genes: PTO0807 or PTO1237

4. Acetate:CoA ligase (AMP-forming), EC 6.2.1.1
   diphosphate(3-) + AMP + acetyl-CoA(4-) <=> CoA + acetate + ATP  (intracellular)
   Genes: PTO0283 or PTO0501 or PTO0502 or PTO0631

5. O-phospho-L-serine phosphohydrolase, EC 3.1.3.2, 3.1.3.26, 3.1.3.3, 3.1.3.8
   H2O + O-phospho-L-serine <=> L-serine + phosphate  (intracellular)
   Genes: PTO1365

6. 5,10-Methylenetetrahydrofolate:glycine hydroxymethyltransferase, EC 2.1.2.1
   (6R)-5,10-methylenetetrahydrofolate + H2O + glycine <=> L-serine + (6S)-5,6,7,8-tetrahydrofolate  (intracellular)
   Genes: PTO0611 or PTO0858 or PTO0503

7. 5,10-methylenetetrahydromethanopterin:glycine hydroxymethyltransferase, EC 2.1.2.-, 2.1.2.1
   H2O + glycine + 5,10-methylenetetrahydromethanopterin(3-) <=> L-serine + 5,6,7,8-tetrahydromethanopterin(3-)  (intracellular)
   Genes: PTO0611 or PTO0858

8. carbon monoxide dehydrogenase/acetyl-CoA synthase (CODH/ACS), EC 1.2.7.4, 1.2.99.2, 2.1.1.245, 2.3.1.-, 2.3.1.169
   H(+) + acetyl-CoA(4-) + 5,6,7,8-tetrahydromethanopterin(3-) <=> CoA + 5-methyl-5,6,7,8-tetrahydromethanopterin + carbon monoxide(1+)  (intracellular)
   Genes: PTO1119 or PTO1120 or PTO1121

9. carbon-monoxide,water:ferredoxin oxidoreductase, EC 1.2.7.4
   CO(2) + reduced ferredoxin <=> oxidized ferredoxin + H2O + carbon monoxide(1+)  (intracellular)
   Genes: PTO1119 or PTO1120 or PTO1121

10. pyruvate:ferredoxin 2-oxidoreductase (CoA-acetylating), EC 1.2.7.-, 1.2.7.1
   H(+) + CO(2) + reduced ferredoxin + acetyl-CoA(4-) <=> CoA + oxidized ferredoxin + pyruvate  (intracellular)
   Genes: PTO0546 or PTO0547 or PTO0548 or PTO0549 or PTO0887

11. ATP:pyruvate,water phosphotransferase, EC 2.7.9.2
   H2O + pyruvate + ATP <=> 2 H(+) + AMP + phosphoenolpyruvate + phosphate  (intracellular)
   Genes: PTO1519 or PTO0336

12. 2-phospho-D-glycerate hydro-lyase (phosphoenolpyruvate-forming), EC 4.2.1.11
   H2O + phosphoenolpyruvate <=> 2-phospho-D-glycerate  (intracellular)
   Genes: PTO1234

13. 2-Phospho-D-glycerate 2,3-phosphomutase, EC 5.4.2.1, 5.4.2.4
   3-phospho-D-glycerate <=> 2-phospho-D-glycerate  (intracellular)
   Genes: PTO1271 or PTO1423 or PTO1446

14. ATP:(R)-glycerate 2-phosphotransferase, EC 2.7.1.165, 2.7.1.31
   H(+) + 2-phospho-D-glycerate + ADP <=> D-glycerate + ATP  (intracellular)
   Genes: PTO1442

15. D-Glycerate:NAD+ 2-oxidoreductase, EC 1.1.1.26, 1.1.1.29, 1.1.1.79, 1.1.1.81
   H(+) + NADH(2-) + 3-hydroxypyruvate <=> D-glycerate + NAD(+)  (intracellular)
   Genes: PTO1116

16. (S)-malate:NAD+ oxidoreductase, EC 1.1.1.299, 1.1.1.37, 1.1.1.38
   H(+) + NADH(2-) + oxaloacetate <=> NAD(+) + (S)-malate  (intracellular)
   Genes: PTO0994

17. 3-Phospho-D-glycerate:NAD+ 2-oxidoreductase, EC 1.1.1.95
   H(+) + NADH(2-) + 3-phospho-hydroxypyruvate <=> 3-phospho-D-glycerate + NAD(+)  (intracellular)
   Genes: PTO0372

18. Formate:NAD+ oxidoreductase, EC 1.2.1.2
   formate + NAD(+) <=> NADH(2-) + CO(2)  (intracellular)
   Genes: PTO1039

19. phosphate:oxaloacetate carboxy-lyase (adding phosphate;phosphoenolpyruvate-forming), EC 4.1.1.31
   H(+) + oxaloacetate + phosphate <=> CO(2) + H2O + phosphoenolpyruvate  (intracellular)
   Genes: PTO0964

20. formate:NADP+ oxidoreductase, EC 1.2.1.2, 1.2.1.43
   formate + NADP(+) <=> CO(2) + NADPH  (intracellular)
   Genes: PTO1039

21. L-Serine:glyoxylate aminotransferase, EC 2.6.1.45
   L-serine + glyoxylate <=> glycine + 3-hydroxypyruvate  (intracellular)
   Genes: PTO0611 or PTO0858

22. (R)-2-phospho-3-sulfolactate phosphohydrolase, EC 3.1.3.71
   (2R)-2-O-phosphonato-3-sulfonatolactate(4-) + H2O <=> (R)-3-sulfolactate + phosphate  (intracellular)
   Genes: PTO0436

Genes: PTO0807, PTO1234, PTO1271, PTO1423, PTO1446, PTO1237, PTO0283, PTO0501, PTO0502, PTO0631, PTO0994, PTO1442, PTO0372, PTO1116, PTO1365, PTO0611, PTO0858, PTO0503, PTO0964, PTO1519, PTO0336, PTO1039, PTO1119, PTO1120, PTO1121, PTO0436, PTO0546, PTO0547, PTO0548, PTO0549, PTO0887

Subsystem: Methane metabolism